# RNA processing > RNA surveillance > exosome complex > associated co-factor activities > regulatory cofactor (RIPR)

Organism: Zostera marina
Source: MapMan bin assignment (PLAZA 5.0)

Genes assigned to this bin (1):
- Zosma06g12530

Identifier: 16.4.1.2.8
Parent bin: RNA processing > RNA surveillance > exosome complex > associated co-factor activities
